IMP biosynthesis via de novo pathway in Aerococcus agrisoli

Class: Purine metabolism. Proteins placed by automatic annotation (unreviewed entries).

Sub-pathway: IMP from 5-formamido-1-(5-phospho-D-ribosyl)imidazole-4-carboxamide
Step 1 of 1: IMP cyclohydrolase (EC 3.5.4.10); phosphoribosylaminoimidazolecarboxamide formyltransferase (EC 2.1.2.3). Genes: purH (EF384_01630, A0A3N4GQ90)
  IMP + H2O = 5-formamido-1-(5-phospho-D-ribosyl)imidazole-4-carboxamide [RHEA:18445]
  (6R)-10-formyltetrahydrofolate + 5-amino-1-(5-phospho-beta-D-ribosyl)imidazole-4-carboxamide = 5-formamido-1-(5-phospho-D-ribosyl)imidazole-4-carboxamide + (6S)-5,6,7,8-tetrahydrofolate [RHEA:22192]

Sub-pathway: N(1)-(5-phospho-D-ribosyl)glycinamide from 5-phospho-alpha-D-ribose 1-diphosphate
Step 1 of 2: amidophosphoribosyltransferase (EC 2.4.2.14). Genes: purF (EF384_01615, A0A3N4GLB3)
  5-phospho-beta-D-ribosylamine + L-glutamate + diphosphate = 5-phospho-alpha-D-ribose 1-diphosphate + L-glutamine + H2O [RHEA:14905]
Step 2 of 2: phosphoribosylamine--glycine ligase (EC 6.3.4.13). Genes: purD (EF384_01635, A0A3N4GR60)
  5-phospho-beta-D-ribosylamine + glycine + ATP = N(1)-(5-phospho-beta-D-ribosyl)glycinamide + ADP + phosphate + H(+) [RHEA:17453]

Sub-pathway: N(2)-formyl-N(1)-(5-phospho-D-ribosyl)glycinamide from N(1)-(5-phospho-D-ribosyl)glycinamide (10-formyl THF route)
Step 1 of 1: phosphoribosylglycinamide formyltransferase 1 (EC 2.1.2.2). Genes: purN (EF384_01625, A0A3N4GSI5)
  N(1)-(5-phospho-beta-D-ribosyl)glycinamide + (6R)-10-formyltetrahydrofolate = N(2)-formyl-N(1)-(5-phospho-beta-D-ribosyl)glycinamide + (6S)-5,6,7,8-tetrahydrofolate + H(+) [RHEA:15053]

Sub-pathway: 5-amino-1-(5-phospho-D-ribosyl)imidazole from N(2)-formyl-N(1)-(5-phospho-D-ribosyl)glycinamide
Step 1 of 2: phosphoribosylformylglycinamidine synthase (EC 6.3.5.3). Genes: purS (EF384_07375, A0A3N4G8Q3), purL (EF384_07365, A0A3N4GD02)
  N(2)-formyl-N(1)-(5-phospho-beta-D-ribosyl)glycinamide + L-glutamine + ATP + H2O = 2-formamido-N(1)-(5-O-phospho-beta-D-ribosyl)acetamidine + L-glutamate + ADP + phosphate + H(+) [RHEA:17129]
Step 1 of 2: phosphoribosylformylglycinamidine synthase (EC 6.3.5.3); glutaminase (EC 3.5.1.2). Genes: purQ (EF384_07370, A0A3N4GAQ5)
  N(2)-formyl-N(1)-(5-phospho-beta-D-ribosyl)glycinamide + L-glutamine + ATP + H2O = 2-formamido-N(1)-(5-O-phospho-beta-D-ribosyl)acetamidine + L-glutamate + ADP + phosphate + H(+) [RHEA:17129]
  L-glutamine + H2O = L-glutamate + NH4(+) [RHEA:15889]
Step 2 of 2: phosphoribosylformylglycinamidine cyclo-ligase (EC 6.3.3.1). Genes: purM (EF384_01620, A0A3N4GNA9)
  2-formamido-N(1)-(5-O-phospho-beta-D-ribosyl)acetamidine + ATP = 5-amino-1-(5-phospho-beta-D-ribosyl)imidazole + ADP + phosphate + H(+) [RHEA:23032]

Sub-pathway: 5-amino-1-(5-phospho-D-ribosyl)imidazole-4-carboxylate from 5-amino-1-(5-phospho-D-ribosyl)imidazole (N5-CAIR route)
Step 1 of 2: 5-(carboxyamino)imidazole ribonucleotide synthase (EC 6.3.4.18). Genes: purK (EF384_01645, A0A3N4GYG4)
  5-amino-1-(5-phospho-beta-D-ribosyl)imidazole + hydrogencarbonate + ATP = 5-carboxyamino-1-(5-phospho-D-ribosyl)imidazole + ADP + phosphate + 2 H(+) [RHEA:19317]
Step 2 of 2: 5-(carboxyamino)imidazole ribonucleotide mutase (EC 5.4.99.18). Genes: purE (EF384_01640, A0A3N4GL60)
  5-carboxyamino-1-(5-phospho-D-ribosyl)imidazole + H(+) = 5-amino-1-(5-phospho-D-ribosyl)imidazole-4-carboxylate [RHEA:13193]

Sub-pathway: 5-amino-1-(5-phospho-D-ribosyl)imidazole-4-carboxamide from 5-amino-1-(5-phospho-D-ribosyl)imidazole-4-carboxylate
Step 1 of 2: phosphoribosylaminoimidazolesuccinocarboxamide synthase (EC 6.3.2.6). Genes: EF384_01650 (A0A3N4GX39)
  5-amino-1-(5-phospho-D-ribosyl)imidazole-4-carboxylate + L-aspartate + ATP = (2S)-2-[5-amino-1-(5-phospho-beta-D-ribosyl)imidazole-4-carboxamido]succinate + ADP + phosphate + 2 H(+) [RHEA:22628]
Step 2 of 2: adenylosuccinate lyase (EC 4.3.2.2). Genes: purB (EF384_07155, A0A3N4G7F1)
  N(6)-(1,2-dicarboxyethyl)-AMP = fumarate + AMP [RHEA:16853]
  (2S)-2-[5-amino-1-(5-phospho-beta-D-ribosyl)imidazole-4-carboxamido]succinate = 5-amino-1-(5-phospho-beta-D-ribosyl)imidazole-4-carboxamide + fumarate [RHEA:23920]

Not placed at a step:
Other members. Genes: EF384_02170 (A0A3N4GJU1)
